Pathway: Mismatch repair - Niabella yanshanensis
KEGG pathway nyn03430
Organism: Niabella yanshanensis (Prokaryotes > Bacteria > Bacteroidota > Niabella)
Projected from a reference pathway through KEGG orthologs, so not all of it need apply to this organism.
Class: Genetic Information Processing > Replication and repair

DNA mismatch repair (MMR) is a highly conserved biological pathway that plays a key role in maintaining genomic stability. MMR corrects DNA mismatches generated during DNA replication, thereby preventing mutations from becoming permanent in dividing cells. MMR also suppresses homologous recombination and was recently shown to play a role in DNA damage signaling. Defects in MMR are associated with genome-wide instability, predisposition to certain types of cancer including HNPCC, resistance to certain chemotherapeutic agents, and abnormalities in meiosis and sterility in mammalian systems. The Escherichia coli MMR pathway has been extensively studied and is well characterized. In E. coli, the mismatch-activated MutS-MutL-ATP complex licenses MutH to incise the nearest unmethylated GATC sequence. UvrD and an exonuclease generate a gap. This gap is filled by pol III and DNA ligase. The GATC sites are then methylated by Dam. Several human MMR proteins have been identified based on their homology to E. coli MMR proteins. These include human homologs of MutS and MutL. Although E. coli MutS and MutL proteins are homodimers, human MutS and MutL homologs are heterodimers. The role of hemimethylated dGATC sites as a signal for strand discrimination is not conserved from E. coli to human. Human MMR is presumed to be nick-directed in vivo, and is thought to discriminate daughter and template strands using a strand-specific nick.

## Genes
mutS (U0035_07055): DNA mismatch repair protein MutS [K03555]
U0035_03120: MutS2/Smr-associated SH3 domain-containing protein [K07456]
mutL (U0035_13960): DNA mismatch repair endonuclease MutL [K03572]
U0035_15320: ATP-dependent DNA helicase [K03657; EC 5.6.2.4]
U0035_16560: UvrD-helicase domain-containing protein [K03657; EC 5.6.2.4]
recJ (U0035_15850): single-stranded-DNA-specific exonuclease RecJ [K07462; EC 3.1.-.-]
ssb (U0035_02500): single-stranded DNA-binding protein [K03111]
U0035_08535: single-stranded DNA-binding protein [K03111]
ssb (U0035_10570): single-stranded DNA-binding protein [K03111]
dnaE (U0035_17595): DNA polymerase III subunit alpha [K02337; EC 2.7.7.7]
dnaN (U0035_13125): DNA polymerase III subunit beta [K02338; EC 2.7.7.7]
U0035_18465: DNA polymerase III subunit gamma/tau [K02343; EC 2.7.7.7]
holA (U0035_19055): DNA polymerase III subunit delta [K02340; EC 2.7.7.7]
U0035_11165: hypothetical protein [K02341; EC 2.7.7.7]
U0035_01820: exonuclease domain-containing protein [K02342; EC 2.7.7.7]
U0035_09825: exonuclease domain-containing protein [K02342; EC 2.7.7.7]
U0035_22405: 3'-5' exonuclease [K02342; EC 2.7.7.7]
ligA (U0035_10525): NAD-dependent DNA ligase LigA [K01972; EC 6.5.1.2]
